Providencia rettgeri AR_0082

Carbohydrate-active enzymes of this genome, by CAZy family (locus or protein name [GenBank protein]).
Taxonomy ID: 587
Lineage: cellular organisms; Bacteria; Pseudomonadati; Pseudomonadota; Gammaproteobacteria; Enterobacterales; Morganellaceae; Providencia
Glycoside Hydrolases (GH) in 18 proteins; GlycosylTransferases (GT) in 26 proteins; Carbohydrate Esterases (CE) in 2 proteins; Auxiliary Activitys (AA) in 1 proteins; Carbohydrate-Binding Modules (CBM) in 3 proteins

GH3 (2): AM461_03895 [AWS50008.1]; AM461_14450 [AWS51928.1]
GH4 (1): AM461_08490 [AWS50848.1]
GH18 (1): AM461_10890 [AWS51281.1]
GH23 (4): AM461_19345 [AWS52832.1]; AM461_15945 [AWS52205.1]; AM461_11460 [AWS51384.1]; AM461_00600 [AWS49410.1]
GH23+CBM50+CBM50 (1): AM461_19905 [AWS52927.1]
GH24 (1): AM461_16290 [AWS52266.1]
GH32 (1): AM461_18645 [AWS52706.1]
GH38 (1): AM461_09155 [AWS50960.1]
GH73 (1): AM461_10675 [AWS51241.1]
GH102 (1): AM461_08270 [AWS53006.1]
GH103 (1): AM461_12510 [AWS51577.1]
GHnc (3): AM461_20830 [AWS53274.1]; AM461_01345 [AWS49544.1]; AM461_14490 (MltG) [AWS51936.1]
GT2 (4): AM461_11550 [AWS51402.1]; AM461_00835 [AWS49452.1]; AM461_03770 [AWS49983.1]; AM461_03755 [AWS49981.1]
GT4 (2): AM461_03620 [AWS52969.1]; AM461_03595 [AWS49951.1]
GT8 (2): AM461_03615 [AWS49955.1]; AM461_03605 [AWS49953.1]
GT9 (3): AM461_03655 [AWS49962.1]; AM461_03590 [AWS49950.1]; AM461_03650 [AWS49961.1]
GT19 (1): AM461_08430 [AWS50836.1]
GT26 (1): AM461_04555 [AWS50117.1]
GT28 (1): AM461_16990 (MurG) [AWS52394.1]
GT30 (1): AM461_03635 [AWS49958.1]
GT51 (4): AM461_15710 [AWS52159.1]; AM461_02880 [AWS49826.1]; AM461_07070 [AWS50583.1]; AM461_18475 (MrcB) [AWS52675.1]
GT56 (1): AM461_04545 [AWS50115.1]
GT83 (2): AM461_01295 [AWS49534.1]; AM461_11565 [AWS51405.1]
GT119 (2): AM461_16995 [AWS52395.1]; AM461_08695 [AWS50883.1]
GT120 (1): AM461_04550 [AWS50116.1]
GT121 (1): AM461_03610 [AWS49954.1]
CE9 (1): AM461_08880 [AWS50911.1]
CE11 (1): AM461_16960 (LpxC) [AWS52388.1]
AA10 (1): AM461_13195 [AWS51697.1]
CBM50 (2): AM461_18835 [AWS52743.1]; AM461_12370 [AWS51550.1]